Organism: Solanum lycopersicum
Source: MapMan bin assignment (PLAZA 5.0)

Reaction center (18):
- Solyc00g500021.1
- Solyc00g500024.1
- Solyc00g500049.1
- Solyc00g500054.1
- Solyc00g500068.1
- Solyc00g500071.1
- Solyc00g500130.1
- Solyc00g500132.1
- Solyc00g500136.1
- Solyc00g500200.1
- Solyc00g500202.1
- Solyc00g500206.1
- Solyc00g500293.1
- Solyc00g500296.1
- Solyc00g500329.1
- Solyc00g500331.1
- Solyc07g150117.1
- Solyc10g045230.1

Component PsbTn (2):
LOC101255525 LOC101258049

Component PsbW (2):
Solyc09g065910.3 LOC101257676

Component PsbX (2):
Solyc05g025600.1, Solyc12g150101.1

Component PsbZ (3):
psbZ, Solyc10g017950.2, Solyc11g050770.1

Oxygen-evolving center (OEC) extrinsic components (4):
- OEE1 (oxygen-evolving enhancer protein 1, chloroplastic)
- PSBO (oxygen-evolving enhancer protein 1, chloroplastic)
- PSBP (photosystem II 23 kDa protein)
- PsbQ (photosystem II oxygen-evolving complex protein 3)

Component PsbH (3):
Solyc00g500072.1 Solyc11g006675.1 Solyc00g500026.1

Component PsbK (5):
Solyc00g500331.1 Solyc00g500202.1 Solyc00g500293.1 Solyc00g500049.1 Solyc00g500132.1

Component PsbM (1):
Solyc09g064580.2

Component PsbR (2):
PSBR LOC101252753

MapMan bin: Photosynthesis > photophosphorylation > photosystem II > PS-II complex
Identifier: 1.1.1.2
Parent bin: Photosynthesis > photophosphorylation > photosystem II
Child terms with annotated genes: Photosynthesis > photophosphorylation > photosystem II > PS-II complex > reaction center complex (18); Photosynthesis > photophosphorylation > photosystem II > PS-II complex > component PsbTn (2); Photosynthesis > photophosphorylation > photosystem II > PS-II complex > component PsbW (2); Photosynthesis > photophosphorylation > photosystem II > PS-II complex > component PsbX (2); Photosynthesis > photophosphorylation > photosystem II > PS-II complex > component PsbZ (3); Photosynthesis > photophosphorylation > photosystem II > PS-II complex > oxygen-evolving center (OEC) extrinsic components (4); Photosynthesis > photophosphorylation > photosystem II > PS-II complex > component PsbH (3); Photosynthesis > photophosphorylation > photosystem II > PS-II complex > component PsbK (5); Photosynthesis > photophosphorylation > photosystem II > PS-II complex > component PsbM (1); Photosynthesis > photophosphorylation > photosystem II > PS-II complex > component PsbR (2)
